EMBL GEMs Acholeplasma palmae J233: Glycerophospholipid metabolism
Organism: Acholeplasma palmae J233
98 reactions and 13 genes.
The model file names no subsystems; reactions are grouped by the subsystem or pathway that their identifiers have in BiGG, VMH, KEGG or MetaCyc, so a group may be only a fragment of its pathway.

- 2-Acyl-sn-glycero-3-phosphoethanolamine (n-C14:0) + ATP + Tetradecanoate (n-C14:0) => AMP + Phosphatidylethanolamine (ditetradecanoyl, n-C14:0) + Diphosphate in the cytosol. 2-acyl-glycerophospho-ethanolamine acyltransferase (n-C14:0), no gene assigned.
- 2-Acyl-sn-glycero-3-phosphoethanolamine (n-C14:1) + ATP + Tetradecenoate (n-C14:1) => AMP + Phosphatidylethanolamine (ditetradec-7-enoyl, n-C14:1) + Diphosphate in the cytosol. 2-acyl-glycerophospho-ethanolamine acyltransferase (n-C14:1), no gene assigned.
- H+ + Phosphate + Cis-tetradec-7-enoyl-[acyl-carrier protein] (n-C14:1) => Acyl carrier protein + Tetradecanoyl-phosphate (n-C14:1) in the cytosol. Acyl-(acyl carrier protein):phosphate acyltransferase (C14:1), no gene assigned.
- Glycerol 3-phosphate + Tetradecanoyl-phosphate (n-C14:1) => 1-tetradec-7-enoyl-sn-glycerol 3-phosphate + H+ + Phosphate in the cytosol. Acyl-phosphate:glycerol-3-phosphate acyltransferase (C14:1), encoded by WP_026660770.1.
- 1-tetradec-7-enoyl-sn-glycerol 3-phosphate + Cis-tetradec-7-enoyl-[acyl-carrier protein] (n-C14:1) => Acyl carrier protein + 1,2-ditetradec-7-enoyl-sn-glycerol 3-phosphate in the cytosol. 1-tetradec-7-enoyl-sn-glycerol 3-phosphate O-acyltransferase (n-C14:1) (EC 2.3.1.51), encoded by WP_026654539.1 or WP_026659841.1.
- CTP + H+ + 1,2-ditetradec-7-enoyl-sn-glycerol 3-phosphate => CDP-1,2-ditetradec-7-enoylglycerol + Diphosphate in the cytosol. CDP-diacylglycerol synthetase (n-C14:1) (EC 2.7.7.41), no gene assigned.
- CDP-1,2-ditetradec-7-enoylglycerol + Glycerol 3-phosphate => CMP + H+ + Phosphatidylglycerophosphate (ditetradec-7-enoyl, n-C14:1) in the cytosol. Phosphatidylglycerol synthase (n-C14:1), encoded by WP_026657972.1.
- H2O + Phosphatidylglycerophosphate (ditetradec-7-enoyl, n-C14:1) => Phosphatidylglycerol (ditetradec-7-enoyl, n-C14:1) + Phosphate in the cytosol. Phosphatidylglycerol phosphate phosphatase (n-C14:1), no gene assigned.
- 1,2-Diacyl-sn-glycerol (didodecanoyl, n-C12:0) + ATP => ADP + H+ + 1,2-didodecanoyl-sn-glycerol 3-phosphate in the cytosol. Diacylglycerol kinase (n-C12:0), no gene assigned.
- CTP + H+ + 1,2-didodecanoyl-sn-glycerol 3-phosphate => CDP-1,2-didodecanoylglycerol + Diphosphate in the cytosol. CDP-diacylglycerol synthetase (n-C12:0) (EC 2.7.7.41), encoded by WP_030003876.1.
- CDP-1,2-didodecanoylglycerol + Glycerol 3-phosphate => CMP + H+ + Phosphatidylglycerophosphate (didodecanoyl, n-C12:0) in the cytosol. Phosphatidylglycerol synthase (n-C12:0) (EC 2.7.8.5), encoded by WP_026657972.1 or WP_026658723.1.
- H2O + Phosphatidylglycerophosphate (didodecanoyl, n-C12:0) => Phosphatidylglycerol (didodecanoyl, n-C12:0) + Phosphate in the cytosol. Phosphatidylglycerol phosphate phosphatase (n-C14:0) (EC 3.1.3.27), no gene assigned.
- CDP-1,2-didodecanoylglycerol + L-Serine => CMP + H+ + Phosphatidylserine (didodecanoyl, n-C12:0) in the cytosol. Phosphatidylserine syntase (n-C12:0) (EC 2.7.8.8), no gene assigned.
- H+ + Phosphatidylserine (didodecanoyl, n-C12:0) => CO2 + Phosphatidylethanolamine (didodecanoyl, n-C12:0) in the cytosol. Phosphatidylserine decarboxylase (n-C12:0) (EC 4.1.1.65), encoded by WP_030003866.1.
- 1,2-Diacyl-sn-glycerol (ditetradec-7-enoyl, n-C14:1) + ATP => ADP + H+ + 1,2-ditetradec-7-enoyl-sn-glycerol 3-phosphate in the cytosol. Diacylglycerol kinase (n-C14:1), no gene assigned.
- 1,2-Diacyl-sn-glycerol (dihexadec-9-enoyl, n-C16:1) + ATP => ADP + H+ + 1,2-dihexadec-9-enoyl-sn-glycerol 3-phosphate in the cytosol. Diacylglycerol kinase (n-C16:1), no gene assigned.
- CTP + H+ + 1,2-dihexadec-9-enoyl-sn-glycerol 3-phosphate => CDP-1,2-dihexadec-9-enoylglycerol + Diphosphate in the cytosol. CDP-diacylglycerol synthetase (n-C16:1) (EC 2.7.7.41), encoded by WP_030003876.1.
- CDP-1,2-dihexadec-9-enoylglycerol + Glycerol 3-phosphate => CMP + H+ + Phosphatidylglycerophosphate (dihexadec-9-enoyl, n-C16:1) in the cytosol. Phosphatidylglycerol synthase (n-C16:1) (EC 2.7.8.5), encoded by WP_026657972.1 or WP_026658723.1.
- H2O + Phosphatidylglycerophosphate (dihexadec-9-enoyl, n-C16:1) => Phosphatidylglycerol (dihexadec-9-enoyl, n-C16:1) + Phosphate in the cytosol. Phosphatidylglycerol phosphate phosphatase (n-C16:1) (EC 3.1.3.27), no gene assigned.
- CDP-1,2-dihexadec-9-enoylglycerol + L-Serine => CMP + H+ + Phosphatidylserine (dihexadec-9-enoyl, n-C16:1) in the cytosol. Phosphatidylserine syntase (n-C16:1) (EC 2.7.8.8), no gene assigned.
- H+ + Phosphatidylserine (dihexadec-9-enoyl, n-C16:1) => CO2 + Phosphatidylethanolamine (dihexadec-9enoyl, n-C16:1) in the cytosol. Phosphatidylserine decarboxylase (n-C16:1) (EC 4.1.1.65), encoded by WP_030003866.1.
- 1,2-Diacyl-sn-glycerol (dioctadecanoyl, n-C18:0) + ATP => ADP + H+ + 1,2-dioctadecanoyl-sn-glycerol 3-phosphate in the cytosol. Diacylglycerol kinase (n-C18:0), no gene assigned.
- CTP + H+ + 1,2-dioctadecanoyl-sn-glycerol 3-phosphate => CDP-1,2-dioctadecanoylglycerol + Diphosphate in the cytosol. CDP-diacylglycerol synthetase (n-C18:0) (EC 2.7.7.41), encoded by WP_030003876.1.
- CDP-1,2-dioctadecanoylglycerol + Glycerol 3-phosphate => CMP + H+ + Phosphatidylglycerophosphate (dioctadecanoyl, n-C18:0) in the cytosol. Phosphatidylglycerol synthase (n-C18:0) (EC 2.7.8.5), encoded by WP_026657972.1 or WP_026658723.1.
- H2O + Phosphatidylglycerophosphate (dioctadecanoyl, n-C18:0) => Phosphatidylglycerol (dioctadecanoyl, n-C18:0) + Phosphate in the cytosol. Phosphatidylglycerol phosphate phosphatase (n-C18:0) (EC 3.1.3.27), no gene assigned.
- CDP-1,2-dioctadecanoylglycerol + L-Serine => CMP + H+ + Phosphatidylserine (dioctadecanoyl, n-C18:0) in the cytosol. Phosphatidylserine syntase (n-C18:0) (EC 2.7.8.8), encoded by WP_030003867.1.
- H+ + Phosphatidylserine (dioctadecanoyl, n-C18:0) => CO2 + Phosphatidylethanolamine (dioctadecanoyl, n-C18:0) in the cytosol. Phosphatidylserine decarboxylase (n-C18:0) (EC 4.1.1.65), encoded by WP_030003866.1.
- 1,2-Diacyl-sn-glycerol (dioctadec-11-enoyl, n-C18:1) + ATP => ADP + H+ + 1,2-dioctadec-11-enoyl-sn-glycerol 3-phosphate in the cytosol. Diacylglycerol kinase (n-C18:1), no gene assigned.
- CTP + H+ + 1,2-dioctadec-11-enoyl-sn-glycerol 3-phosphate => CDP-1,2-dioctadec-11-enoylglycerol + Diphosphate in the cytosol. CDP-diacylglycerol synthetase (n-C18:1) (EC 2.7.7.41), encoded by WP_030003876.1.
- CDP-1,2-dioctadec-11-enoylglycerol + Glycerol 3-phosphate => CMP + H+ + Phosphatidylglycerophosphate (dioctadec-11-enoyl, n-C18:1) in the cytosol. Phosphatidylglycerol synthase (n-C18:1) (EC 2.7.8.5), encoded by WP_026657972.1 or WP_026658723.1.
- H2O + Phosphatidylglycerophosphate (dioctadec-11-enoyl, n-C18:1) => Phosphatidylglycerol (dioctadec-11-enoyl, n-C18:1) + Phosphate in the cytosol. Phosphatidylglycerol phosphate phosphatase (n-C18:1) (EC 3.1.3.27), no gene assigned.
- CDP-1,2-dioctadec-11-enoylglycerol + L-Serine => CMP + H+ + Phosphatidylserine (dioctadec-11-enoyl, n-C18:1) in the cytosol. Phosphatidylserine syntase (n-C18:1) (EC 2.7.8.8), no gene assigned.
- H+ + Phosphatidylserine (dioctadec-11-enoyl, n-C18:1) => CO2 + Phosphatidylethanolamine (dioctadec-11-enoyl, n-C18:1) in the cytosol. Phosphatidylserine decarboxylase (n-C18:1) (EC 4.1.1.65), encoded by WP_030003866.1.
- Sn-Glycero-3-phosphocholine + H2O => Choline + Glycerol 3-phosphate + H+ in the cytosol. Glycerophosphodiester phosphodiesterase (Glycerophosphocholine) (EC 3.1.4.46), encoded by WP_026658107.1.
- Dodecanoyl-ACP (n-C12:0ACP) + Glycerol 3-phosphate => 1-dodecanoyl-sn-glycerol 3-phosphate + Acyl carrier protein in the cytosol. Glycerol-3-phosphate acyltransferase (C12:0) (EC 2.3.1.15), encoded by WP_030003659.1.
- 1-dodecanoyl-sn-glycerol 3-phosphate + Dodecanoyl-ACP (n-C12:0ACP) => Acyl carrier protein + 1,2-didodecanoyl-sn-glycerol 3-phosphate in the cytosol. 1-tetradecanoyl-sn-glycerol 3-phosphate O-acyltransferase (n-C12:0) (EC 2.3.1.51), encoded by WP_026654539.1 or WP_026659841.1.
- Glycerol 3-phosphate + Myristoyl-ACP (n-C14:0ACP) => 1-tetradecanoyl-sn-glycerol 3-phosphate + Acyl carrier protein in the cytosol. Glycerol-3-phosphate acyltransferase (C14:0) (EC 2.3.1.15), encoded by WP_030003659.1.
- 1-tetradecanoyl-sn-glycerol 3-phosphate + Myristoyl-ACP (n-C14:0ACP) => Acyl carrier protein + 1,2-ditetradecanoyl-sn-glycerol 3-phosphate in the cytosol. 1-tetradecanoyl-sn-glycerol 3-phosphate O-acyltransferase (n-C14:0) (EC 2.3.1.51), encoded by WP_026654539.1 or WP_026659841.1.
- CTP + H+ + 1,2-ditetradecanoyl-sn-glycerol 3-phosphate => CDP-1,2-ditetradecanoylglycerol + Diphosphate in the cytosol. CDP-diacylglycerol synthetase (n-C14:0) (EC 2.7.7.41), encoded by WP_030003876.1.
- CDP-1,2-ditetradecanoylglycerol + Glycerol 3-phosphate => CMP + H+ + Phosphatidylglycerophosphate (ditetradecanoyl, n-C14:0) in the cytosol. Phosphatidylglycerol synthase (n-C14:0), encoded by WP_026657972.1 or WP_026658723.1.
- H2O + Phosphatidylglycerophosphate (ditetradecanoyl, n-C14:0) => Phosphatidylglycerol (ditetradecanoyl, n-C14:0) + Phosphate in the cytosol. Phosphatidylglycerol phosphate phosphatase (n-C14:0), no gene assigned.
- Glycerol 3-phosphate + Palmitoyl-ACP (n-C16:0ACP) => 1-hexadecanoyl-sn-glycerol 3-phosphate + Acyl carrier protein in the cytosol. Glycerol-3-phosphate acyltransferase (C16:0) (EC 2.3.1.15), encoded by WP_030003659.1.
- 1-hexadecanoyl-sn-glycerol 3-phosphate + Palmitoyl-ACP (n-C16:0ACP) => Acyl carrier protein + 1,2-dihexadecanoyl-sn-glycerol 3-phosphate in the cytosol. 1-hexadecanoyl-sn-glycerol 3-phosphate O-acyltransferase (n-C16:0) (EC 2.3.1.51), encoded by WP_026654539.1 or WP_026659841.1.
- CTP + H+ + 1,2-dihexadecanoyl-sn-glycerol 3-phosphate => CDP-1,2-dihexadecanoylglycerol + Diphosphate in the cytosol. CDP-diacylglycerol synthetase (n-C16:0) (EC 2.7.7.41), encoded by WP_030003876.1.
- CDP-1,2-dihexadecanoylglycerol + Glycerol 3-phosphate => CMP + H+ + Phosphatidylglycerophosphate (dihexadecanoyl, n-C16:0) in the cytosol. Phosphatidylglycerol synthase (n-C16:0) (EC 2.7.8.5), encoded by WP_026657972.1 or WP_026658723.1.
- CDP-1,2-dihexadecanoylglycerol + L-Serine => CMP + H+ + Phosphatidylserine (dihexadecanoyl, n-C16:0) in the cytosol. Phosphatidylserine syntase (n-C16:0) (EC 2.7.8.8), encoded by WP_030003867.1.
- H+ + Phosphatidylserine (dihexadecanoyl, n-C16:0) => CO2 + Phosphatidylethanolamine (dihexadecanoyl, n-C16:0) in the cytosol. Phosphatidylserine decarboxylase (n-C16:0) (EC 4.1.1.65), encoded by WP_030003866.1.
- Glycerol 3-phosphate + Cis-hexadec-9-enoyl-[acyl-carrier protein] (n-C16:1) => 1-hexadec-9-enoyl-sn-glycerol 3-phosphate + Acyl carrier protein in the cytosol. Glycerol-3-phosphate acyltransferase (C16:1) (EC 2.3.1.15), encoded by WP_030003659.1.
- 1-hexadec-9-enoyl-sn-glycerol 3-phosphate + Cis-hexadec-9-enoyl-[acyl-carrier protein] (n-C16:1) => Acyl carrier protein + 1,2-dihexadec-9-enoyl-sn-glycerol 3-phosphate in the cytosol. 1-hexadec-7-enoyl-sn-glycerol 3-phosphate O-acyltransferase (n-C16:1) (EC 2.3.1.51), encoded by WP_026654539.1 or WP_026659841.1.
- Glycerol 3-phosphate + Octadecanoyl-ACP (n-C18:0ACP) => 1-octadecanoyl-sn-glycerol 3-phosphate + Acyl carrier protein in the cytosol. Glycerol-3-phosphate acyltransferase (C18:0) (EC 2.3.1.15), encoded by WP_030003659.1.
- 1-octadecanoyl-sn-glycerol 3-phosphate + Octadecanoyl-ACP (n-C18:0ACP) => Acyl carrier protein + 1,2-dioctadecanoyl-sn-glycerol 3-phosphate in the cytosol. 1-octadecanoyl-sn-glycerol 3-phosphate O-acyltransferase (n-C18:0) (EC 2.3.1.51), encoded by WP_026654539.1 or WP_026659841.1.
- Glycerol 3-phosphate + Cis-octadec-11-enoyl-[acyl-carrier protein] (n-C18:1) => 1-octadec-11-enoyl-sn-glycerol 3-phosphate + Acyl carrier protein in the cytosol. Glycerol-3-phosphate acyltransferase (C18:1) (EC 2.3.1.15), encoded by WP_030003659.1.
- 1-octadec-11-enoyl-sn-glycerol 3-phosphate + Cis-octadec-11-enoyl-[acyl-carrier protein] (n-C18:1) => Acyl carrier protein + 1,2-dioctadec-11-enoyl-sn-glycerol 3-phosphate in the cytosol. 1-octadec-7-enoyl-sn-glycerol 3-phosphate O-acyltransferase (n-C18:1) (EC 2.3.1.51), encoded by WP_026654539.1 or WP_026659841.1.
- Glycerol 3-phosphate + Nicotinamide adenine dinucleotide <=> Dihydroxyacetone phosphate + H+ + Nicotinamide adenine dinucleotide - reduced in the cytosol. Glycerol-3-phosphate dehydrogenase (NAD) (EC 1.1.1.94), encoded by WP_026658841.1.
- 2-Acyl-sn-glycero-3-phosphoethanolamine (n-C12:0) + H2O => Dodecanoate (n-C12:0) + Sn-Glycero-3-phosphoethanolamine + H+ in the cytosol. Lysophospholipase L2 (2-acylglycerophosphoethanolamine, n-C12:0), no gene assigned.
- Sn-Glycero-3-phosphoethanolamine + H2O => Ethanolamine + Glycerol 3-phosphate + H+ in the cytosol. Glycerophosphodiester phosphodiesterase (Glycerophosphoethanolamine) (EC 3.1.4.46), encoded by WP_026658107.1.
- 2-Acyl-sn-glycero-3-phosphoethanolamine (n-C16:0) + H2O => Sn-Glycero-3-phosphoethanolamine + H+ + Hexadecanoate (n-C16:0) in the cytosol. Lysophospholipase L2 (2-acylglycerophosphoethanolamine, n-C16:0) (EC 3.1.1.5), encoded by WP_026659959.1.
- 2-Acyl-sn-glycero-3-phosphoglycerol (n-C16:0) + ATP + Hexadecanoate (n-C16:0) => AMP + Phosphatidylglycerol (dihexadecanoyl, n-C16:0) + Diphosphate in the cytosol. 2-acyl-glycerophospho-glycerol acyltransferase (n-C16:0), no gene assigned.
- 2-Acyl-sn-glycero-3-phosphoethanolamine (n-C16:1) + H2O => Sn-Glycero-3-phosphoethanolamine + H+ + Hexadecenoate (n-C16:1) in the cytosol. Lysophospholipase L2 (2-acylglycerophosphoethanolamine, n-C16:1), no gene assigned.
- 2-Acyl-sn-glycero-3-phosphoethanolamine (n-C18:0) + H2O => Sn-Glycero-3-phosphoethanolamine + H+ + Octadecanoate (n-C18:0) in the cytosol. Lysophospholipase L2 (2-acylglycerophosphoethanolamine, n-C18:0) (EC 3.1.1.5), encoded by WP_026659959.1.
- 2-Acyl-sn-glycero-3-phosphoethanolamine (n-C18:1) + H2O => Sn-Glycero-3-phosphoethanolamine + H+ + Octadecenoate (n-C18:1) in the cytosol. Lysophospholipase L2 (2-acylglycerophosphoethanolamine, n-C18:1), no gene assigned.
- 2-Acyl-sn-glycero-3-phosphoglycerol (n-C16:0) + H2O => Glycerophosphoglycerol + H+ + Hexadecanoate (n-C16:0) in the cytosol. Lysophospholipase L2 (2-acylglycerophosphoglycerol, n-C16:0), no gene assigned.
- Glycerophosphoglycerol + H2O => Glycerol + Glycerol 3-phosphate + H+ in the cytosol. Glycerophosphodiester phosphodiesterase (Glycerophosphoglycerol) (EC 3.1.4.46), encoded by WP_026658107.1.
- H2O + Phosphatidylglycerophosphate (didodecanoyl, n-C12:0) => Phosphatidylglycerol (didodecanoyl, n-C12:0) + Phosphate in the periplasm. Phosphatidylglycerol phosphate phosphatase (periplasm, n-C14:0) (EC 3.1.3.27), no gene assigned.
- 2 Phosphatidylglycerol (didodecanoyl, n-C12:0) <=> Cardiolipin (tetradodecanoyl, n-C12:0) + Glycerol in the periplasm. Cardiolipin synthase (periplasmic, n-C12:0), encoded by WP_026655217.1.
- Cardiolipin (tetradodecanoyl, n-C12:0) + H2O => H+ + 1,2-didodecanoyl-sn-glycerol 3-phosphate + Phosphatidylglycerol (didodecanoyl, n-C12:0) in the periplasm. Cardiolipin hydrolase (periplasm, n-C12:0), no gene assigned.
- H2O + 1,2-didodecanoyl-sn-glycerol 3-phosphate => 1,2-Diacyl-sn-glycerol (didodecanoyl, n-C12:0) + Phosphate in the periplasm. Phosphatidate phosphatase (periplasmic, n-C12:0), no gene assigned.
- 2 Phosphatidylglycerol (ditetradecanoyl, n-C14:0) <=> Cardiolipin (tetratetradecanoyl, n-C14:0) + Glycerol in the periplasm. Cardiolipin synthase (periplasmic, n-C14:0), encoded by WP_026655217.1.
- Cardiolipin (tetratetradecanoyl, n-C14:0) + H2O => H+ + 1,2-ditetradecanoyl-sn-glycerol 3-phosphate + Phosphatidylglycerol (ditetradecanoyl, n-C14:0) in the periplasm. Cardiolipin hydrolase (periplasm, n-C14:0), no gene assigned.
- H2O + 1,2-ditetradecanoyl-sn-glycerol 3-phosphate => 1-tetradecanoyl-sn-glycerol 3-phosphate + H+ + Tetradecanoate (n-C14:0) in the periplasm. Phospholipase A2 (phosphatidate, n-C14:0) (periplasm) (EC 3.1.1.4), no gene assigned.
- 1-tetradecanoyl-sn-glycerol 3-phosphate + H2O => Glycerol 3-phosphate + H+ + Tetradecanoate (n-C14:0) in the periplasm. Lysophospholipase L1 (2-acylglycerophosphotidate, n-C14:0) (periplasm) (EC 3.1.1.5), no gene assigned.
- 2 Phosphatidylglycerol (ditetradec-7-enoyl, n-C14:1) <=> Cardiolipin (tetratetradec-7-enoyl, n-C14:1) + Glycerol in the periplasm. Cardiolipin synthase (periplasmic, n-C14:1), encoded by WP_026655217.1.
- Cardiolipin (tetratetradec-7-enoyl, n-C14:1) + H2O => H+ + 1,2-ditetradec-7-enoyl-sn-glycerol 3-phosphate + Phosphatidylglycerol (ditetradec-7-enoyl, n-C14:1) in the periplasm. Cardiolipin hydrolase (periplasm, n-C14:1), no gene assigned.
- H2O + 1,2-ditetradec-7-enoyl-sn-glycerol 3-phosphate => 1,2-Diacyl-sn-glycerol (ditetradec-7-enoyl, n-C14:1) + Phosphate in the periplasm. Phosphatidate phosphatase (periplasmic, n-C14:1), no gene assigned.
- H2O + 1,2-ditetradec-7-enoyl-sn-glycerol 3-phosphate => 1-tetradec-7-enoyl-sn-glycerol 3-phosphate + H+ + Tetradecenoate (n-C14:1) in the periplasm. Phospholipase A2 (phosphatidate, n-C14:1) (periplasm) (EC 3.1.1.4), no gene assigned.
- 1-tetradec-7-enoyl-sn-glycerol 3-phosphate + H2O => Glycerol 3-phosphate + H+ + Tetradecenoate (n-C14:1) in the periplasm. Lysophospholipase L1 (2-acylglycerophosphotidate, n-C14:1) (periplasm) (EC 3.1.1.5), no gene assigned.
- 2 Phosphatidylglycerol (dihexadec-9-enoyl, n-C16:1) <=> Cardiolipin (tetrahexadec-9-enoyl, n-C16:1) + Glycerol in the periplasm. Cardiolipin synthase (periplasmic, n-C16:1), encoded by WP_026655217.1.
- Cardiolipin (tetrahexadec-9-enoyl, n-C16:1) + H2O => H+ + 1,2-dihexadec-9-enoyl-sn-glycerol 3-phosphate + Phosphatidylglycerol (dihexadec-9-enoyl, n-C16:1) in the periplasm. Cardiolipin hydrolase (periplasm, n-C16:1), no gene assigned.
- H2O + 1,2-dihexadec-9-enoyl-sn-glycerol 3-phosphate => 1,2-Diacyl-sn-glycerol (dihexadec-9-enoyl, n-C16:1) + Phosphate in the periplasm. Phosphatidate phosphatase (periplasmic, n-C16:1), no gene assigned.
- 2 Phosphatidylglycerol (dioctadecanoyl, n-C18:0) <=> Cardiolipin (tetraoctadecanoyl, n-C18:0) + Glycerol in the periplasm. Cardiolipin synthase (periplasmic, n-C18:0), encoded by WP_026655217.1.
- Cardiolipin (tetraoctadecanoyl, n-C18:0) + H2O => H+ + 1,2-dioctadecanoyl-sn-glycerol 3-phosphate + Phosphatidylglycerol (dioctadecanoyl, n-C18:0) in the periplasm. Cardiolipin hydrolase (periplasm, n-C18:0), no gene assigned.
- H2O + 1,2-dioctadecanoyl-sn-glycerol 3-phosphate => 1,2-Diacyl-sn-glycerol (dioctadecanoyl, n-C18:0) + Phosphate in the periplasm. Phosphatidate phosphatase (periplasmic, n-C18:0), no gene assigned.
- 2 Phosphatidylglycerol (dioctadec-11-enoyl, n-C18:1) <=> Cardiolipin (tetraoctadec-11-enoyl, n-C18:1) + Glycerol in the periplasm. Cardiolipin synthase (periplasmic, n-C18:1), encoded by WP_026655217.1.
- Cardiolipin (tetraoctadec-11-enoyl, n-C18:1) + H2O => H+ + 1,2-dioctadec-11-enoyl-sn-glycerol 3-phosphate + Phosphatidylglycerol (dioctadec-11-enoyl, n-C18:1) in the periplasm. Cardiolipin hydrolase (periplasm, n-C18:1), no gene assigned.
- H2O + 1,2-dioctadec-11-enoyl-sn-glycerol 3-phosphate => 1,2-Diacyl-sn-glycerol (dioctadec-11-enoyl, n-C18:1) + Phosphate in the periplasm. Phosphatidate phosphatase (periplasmic, n-C18:1), no gene assigned.
- H2O + Phosphatidylglycerophosphate (ditetradecanoyl, n-C14:0) => Phosphatidylglycerol (ditetradecanoyl, n-C14:0) + Phosphate in the periplasm. Phosphatidylglycerol phosphate phosphatase (periplasm, n-C14:0), no gene assigned.
- H2O + Phosphatidylglycerophosphate (dihexadecanoyl, n-C16:0) => Phosphatidylglycerol (dihexadecanoyl, n-C16:0) + Phosphate in the periplasm. Phosphatidylglycerol phosphate phosphatase (periplasm, n-C16:0) (EC 3.1.3.27), no gene assigned.
- H2O + Phosphatidylglycerol (dihexadecanoyl, n-C16:0) => 2-Acyl-sn-glycero-3-phosphoglycerol (n-C16:0) + H+ + Hexadecanoate (n-C16:0) in the periplasm. Phospholipase A1 (phosphatidylglycerol, n-C16:0) (periplasm), no gene assigned.
- H2O + Phosphatidylglycerophosphate (dihexadec-9-enoyl, n-C16:1) => Phosphatidylglycerol (dihexadec-9-enoyl, n-C16:1) + Phosphate in the periplasm. Phosphatidylglycerol phosphate phosphatase (periplasm, n-C16:1) (EC 3.1.3.27), no gene assigned.
- H2O + Phosphatidylglycerophosphate (dioctadecanoyl, n-C18:0) => Phosphatidylglycerol (dioctadecanoyl, n-C18:0) + Phosphate in the periplasm. Phosphatidylglycerol phosphate phosphatase (periplasm, n-C18:0) (EC 3.1.3.27), no gene assigned.
- H2O + Phosphatidylglycerophosphate (dioctadec-11-enoyl, n-C18:1) => Phosphatidylglycerol (dioctadec-11-enoyl, n-C18:1) + Phosphate in the periplasm. Phosphatidylglycerol phosphate phosphatase (periplasm, n-C18:1) (EC 3.1.3.27), no gene assigned.
- H2O + Phosphatidylethanolamine (didodecanoyl, n-C12:0) => 2-Acyl-sn-glycero-3-phosphoethanolamine (n-C12:0) + Dodecanoate (n-C12:0) + H+ in the periplasm. Phospholipase A1 (phosphatidylethanolamine, n-C12:0) (periplasm), no gene assigned.
- H2O + Phosphatidylethanolamine (ditetradecanoyl, n-C14:0) => 2-Acyl-sn-glycero-3-phosphoethanolamine (n-C14:0) + H+ + Tetradecanoate (n-C14:0) in the periplasm. Phospholipase A1 (phosphatidylethanolamine, n-C14:0) (periplasm), no gene assigned.
- H2O + Phosphatidylethanolamine (ditetradec-7-enoyl, n-C14:1) => 2-Acyl-sn-glycero-3-phosphoethanolamine (n-C14:1) + H+ + Tetradecenoate (n-C14:1) in the periplasm. Phospholipase A1 (phosphatidylethanolamine, n-C14:1) (periplasm), no gene assigned.
- H2O + Phosphatidylethanolamine (dihexadecanoyl, n-C16:0) => 2-Acyl-sn-glycero-3-phosphoethanolamine (n-C16:0) + H+ + Hexadecanoate (n-C16:0) in the periplasm. Phospholipase A1 (phosphatidylethanolamine, n-C16:0) (periplasm) (EC 3.1.1.32), no gene assigned.
- H2O + Phosphatidylethanolamine (dihexadec-9enoyl, n-C16:1) => 2-Acyl-sn-glycero-3-phosphoethanolamine (n-C16:1) + H+ + Hexadecenoate (n-C16:1) in the periplasm. Phospholipase A1 (phosphatidylethanolamine, n-C16:1) (periplasm), no gene assigned.
- H2O + Phosphatidylethanolamine (dioctadecanoyl, n-C18:0) => 2-Acyl-sn-glycero-3-phosphoethanolamine (n-C18:0) + H+ + Octadecanoate (n-C18:0) in the periplasm. Phospholipase A1 (phosphatidylethanolamine, n-C18:0) (periplasm) (EC 3.1.1.32), no gene assigned.
- H2O + Phosphatidylethanolamine (dioctadec-11-enoyl, n-C18:1) => 2-Acyl-sn-glycero-3-phosphoethanolamine (n-C18:1) + H+ + Octadecenoate (n-C18:1) in the periplasm. Phospholipase A1 (phosphatidylethanolamine, n-C18:1) (periplasm), no gene assigned.

Genes: WP_026654539.1, WP_026659841.1, WP_026660770.1, WP_026655217.1, WP_030003876.1, WP_030003659.1, WP_026658841.1, WP_026658107.1, WP_026659959.1, WP_026657972.1, WP_026658723.1, WP_030003866.1, WP_030003867.1